# Nucleocytoplasmic transport - Sulfuracidifex metallicus
KEGG pathway smet03013
Organism: Sulfuracidifex metallicus (Prokaryotes > Archaea > Thermoproteota > Sulfuracidifex)
Projected from a reference pathway through KEGG orthologs, so not all of it need apply to this organism.
Class: Genetic Information Processing > Translation

The exchange of molecules between the nucleus and cytoplasm is mediated through nuclear pore complexes (NPCs) embedded in the nuclear envelope. The NPC is composed of highly conserved, distinct structural modules: the inner pore ring, the cytoplasmic and nuclear rings as well as the cytoplasmic filaments and the nuclear basket. Nuclear transport receptors (e.g. importins and exportins) mediate translocation of cargos through the NPC. Cargo proteins harbouring a nuclear export signal (NES) bind to exportins and Ran-GTP to form an export complex in the nucleoplasm. Nuclear export of bulk mRNA is provided by the non-karyopherin transport proteins TAP-p15 in a Ran-GTP-independent manner. Several EJC factors are known to function in mRNA export.

Genes:
- tuf (RQ359_000005): translation elongation factor EF-1 subunit alpha [K03231]
- RQ359_001791: GTP-binding protein [K03231]
- RQ359_001748: 60S ribosomal export protein NMD3 [K07562]
